Pathway: Biosynthesis of unsaturated fatty acids - Achromobacter mucicolens
KEGG pathway amui01040
Organism: Achromobacter mucicolens (Prokaryotes > Bacteria > Betaproteobacteria > Achromobacter)
Projected from a reference pathway through KEGG orthologs, so not all of it need apply to this organism.
Only part of this genome's gene assignments is listed here.
Class: Metabolism > Lipid metabolism

[Reactions]
  Palmitoyl-CoA => Hexadecanoic acid. Palmitoyl-CoA + H2O <=> CoA + Hexadecanoic acid (R01274, EC 3.1.2.-). Catalysed by acyl-CoA thioesterase: PE062_00175.
